Pathway: Taurine and hypotaurine metabolism - Halarcobacter anaerophilus
KEGG pathway aana00430
Organism: Halarcobacter anaerophilus (Prokaryotes > Bacteria > Campylobacterota > Halarcobacter)
Projected from a reference pathway through KEGG orthologs, so not all of it need apply to this organism.
Class: Metabolism > Metabolism of other amino acids

Phosphate acetyltransferase-acetate kinase pathway, acetyl-CoA => acetate (module M00579, complete in this genome):
(1) Acetyl-CoA <=> Acetyl phosphate. Acetyl-CoA + Orthophosphate <=> CoA + Acetyl phosphate (R00230, EC 2.3.1.8). Catalysed by phosphate acetyltransferase: pta1 (AANAER_0688), pta2 (AANAER_0690).
(2) Acetyl phosphate <=> Acetate. ATP + Acetate <=> ADP + Acetyl phosphate (R00315, EC 2.7.2.1). Catalysed by acetate kinase: ackA1 (AANAER_0687), ackA2 (AANAER_0689), ackA3 (AANAER_0693).

Further reactions:
  L-Glutamate => 2-Oxoglutarate. L-Glutamate + NAD+ + H2O <=> 2-Oxoglutarate + Ammonia + NADH + H+ (R00243, EC 1.4.1.2). Catalysed by glutamate dehydrogenase: gdh2 (AANAER_1066).
  L-Alanine <=> Pyruvate. L-Alanine + NAD+ + H2O <=> Pyruvate + Ammonia + NADH + H+ (R00396, EC 1.4.1.1). Catalysed by alanine dehydrogenase: AANAER_2552.

Modules complete in this genome:
  Phosphate acetyltransferase-acetate kinase pathway, acetyl-CoA => acetate (M00579)
